Target: CHCHD1
Organism: Homo sapiens
Evidence: text mining, prediction, high-throughput screens or automatic expansion of pathway diagrams; not curated as such by hand
Identifier: Q96BP2
Protein name: Small ribosomal subunit protein mS37

Text-mined or predicted regulation:
- Transcription factors without a cited paper, each regulates transcription of CHCHD1: CEBPA, ETS1, FOS [PAZAR, DoRothEA confidence D]; E2F4 [ARACNe-GTEx, PAZAR, DoRothEA confidence D]